Chorismate biosynthesis in Bacillus velezensis FZB42

Class: Metabolic intermediate biosynthesis. Proteins placed by automatic annotation (unreviewed entries).

Sub-pathway: chorismate from D-erythrose 4-phosphate and phosphoenolpyruvate
Step 4 of 7: shikimate dehydrogenase (NADP(+)) (EC 1.1.1.25). Genes: aroE (RBAM_023960, A7Z6Y0)
  shikimate + NADP(+) = 3-dehydroshikimate + NADPH + H(+) [RHEA:17737]
Step 4 of 7: shikimate dehydrogenase (NADP(+)) (EC 1.1.1.25); quinate/shikimate dehydrogenase [NAD(P)(+)] (EC 1.1.1.282); quinate/shikimate dehydrogenase (NAD(+)) (EC 1.1.1.24). Genes: aroE (RBAM_008070, A7Z2G5)
  shikimate + NADP(+) = 3-dehydroshikimate + NADPH + H(+) [RHEA:17737]
  shikimate + NAD(+) = 3-dehydroshikimate + NADH + H(+) [RHEA:17741]
  L-quinate + NAD(+) = 3-dehydroquinate + NADH + H(+) [RHEA:22364]
Step 5 of 7: shikimate kinase (EC 2.7.1.71). Genes: aroK (RBAM_003410, A7Z164)
  shikimate + ATP = 3-phosphoshikimate + ADP + H(+) [RHEA:13121]
